Organism: Shigella boydii. Proteins placed by automatic annotation (unreviewed entries).

Member: dTDP-4-dehydrorhamnose 3,5-epimerase (EC 5.1.3.13). Genes: rmlC (Q3ZDS0), rmlC (G5S56_09510, Q6QQX1)
  dTDP-4-dehydro-6-deoxy-alpha-D-glucose = dTDP-4-dehydro-beta-L-rhamnose [RHEA:16969]
Member: dTDP-4-dehydrorhamnose reductase (EC 1.1.1.133). Genes: rmlD (Q3ZDS2), rmlD (G5S56_09500, Q6QQX3), qnlA (Q6UJ88)
  dTDP-beta-L-rhamnose + NADP(+) = dTDP-4-dehydro-beta-L-rhamnose + NADPH + H(+) [RHEA:21796]

Pathway: dTDP-L-rhamnose biosynthesis (carbohydrate biosynthesis) in Shigella boydii.
